L-glutamate biosynthesis II

Organism: Zea mays Oh7B
Source: MaizeGDB_E2P2_Oh7B E2P2 pathway table (computationally predicted pathway/genome database)

Reactions in order:
1. NAD(P)H + 2-oxoglutarate + ammonium + H+ <=> NAD(P)+ + H2O + L-glutamate (EC 1.4.1.3; GLUTAMATE-DEHYDROGENASE-NADP+-RXN)
   enzyme: glutamate dehydrogenase [NAD(P)(+)], encoded by Zm00038ab062250, Zm00038ab438370

Genes (2): Zm00038ab062250, Zm00038ab438370

Identifier: GLUTAMATE-SYN2-PWY
Pathway class: L-glutamate Biosynthesis
Evidence in the reference record: computational

Summary (from the reference record of this pathway):
Summary from MetaCyc: Glutamate is biosynthesized in the mitochondrion from the tricarboxylic acid (TCA) cycle intermediate α-ketoglutarate. As shown in this pathway, glutamate dehydrogenase NAD(P)+ produces glutamate by reductive amination of α-ketoglutarate with ammonia. Glutamate is a precursor of proline, ornithine, arginine and glutamine. Other reactions of glutamate biosynthesis are also found. In bacteria, glutamate dehydrogenase and glutamate synthase are both involved in ammonia assimilation. Glutamate synthase (NADPH) (see pathway glutamate biosynthesis I) is widespread in bacteria and is utilized at low concentrations of ammonia. Glutamate dehydrogenase (NADP+) (see pathway glutamate biosynthesis III) does not appear to operate when ammonia is scarce. In fungi and plants, glutamate synthase (NADH) is also involved in ammonia assimilation (see pathway glutamate biosynthesis IV). Plants and cyanobacteria [PMID 10898944] can use a ferredoxin-dependent glutamate synthase (see pathway glutamate biosynthesis V).
